One subsystem of EMBL GEMs Treponema maltophilum ATCC 51939, a genome-scale metabolic model of Treponema maltophilum ATCC 51939: 26 reactions and 16 genes.
The model file names no subsystems; reactions are grouped by the subsystem or pathway that their identifiers have in BiGG, VMH, KEGG or MetaCyc, so a group may be only a fragment of its pathway.

1. L-alanyl-gamma-L-glutamate peptidase, EC 3.4.13.18
   L-alanine-L-glutamate + H2O -> L-Alanine + L-Glutamate  (cytosol)
   Genes: WP_016526275.1

2. Murein D,D-endopeptidase (murein4px4px4p) (periplasm)
   H2O + Three disacharide linked murein units (tetrapeptide crosslinked tetrapeptide (A2pm->D-ala) & tetrapeptide corsslinked tetrapeptide (A2pm->D-ala)) (middle of chain) -> Three disacharide linked murein units (tetrapeptide crosslinked tetrapeptide (A2pm->D-ala), one uncrosslinked tetrapaptide) (middle of chain)  (periplasm)

3. Murein lytic transglycosylase (murein4px4p4p) (periplasm)
   Three disacharide linked murein units (tetrapeptide crosslinked tetrapeptide (A2pm->D-ala), one uncrosslinked tetrapaptide) (middle of chain) -> N-Acetyl-D-glucosamine(anhydrous)N-Acetylmuramyl-tetrapeptide + Two disacharide linked murein units, tetrapeptide corsslinked tetrapeptide (A2pm->D-ala) (middle of chain)  (periplasm)
   Genes: WP_016524640.1 or WP_016525176.1

4. N-Acetyl-D-glucosamine(anhydrous)N-Acetylmuramyl-tetrapeptide amidase (periplasm)
   N-Acetyl-D-glucosamine(anhydrous)N-Acetylmuramyl-tetrapeptide + H2O -> L-alanine-D-glutamate-meso-2,6-diaminoheptanedioate-D-alanine + N-Acetyl-D-glucosamine(anhydrous)N-Acetylmuramic acid  (periplasm)
   Genes: WP_016525507.1

5. Tetrapeptide (LalaDgluMdapDala) transport via ABC system (periplasm)
   ATP [cytosol] + H2O [cytosol] + L-alanine-D-glutamate-meso-2,6-diaminoheptanedioate-D-alanine [periplasm] -> L-alanine-D-glutamate-meso-2,6-diaminoheptanedioate-D-alanine [cytosol] + ADP [cytosol] + H+ [cytosol] + Phosphate [cytosol]
   Genes: WP_016524892.1 and WP_016524893.1 and WP_016524895.1 and WP_016524896.1 and WP_084663147.1

6. Tetrapeptide L,D-carboxypeptidase
   L-alanine-D-glutamate-meso-2,6-diaminoheptanedioate-D-alanine + H2O -> L-alanine-D-glutamate-meso-2,6-diaminoheptanedioate + D-Alanine  (cytosol)

7. UDP-N-acetylmuramate:L-alanyl-gamma-D-glutamyl-meso-diaminopimelate ligase
   L-alanine-D-glutamate-meso-2,6-diaminoheptanedioate + ATP + UDP-N-acetylmuramate -> ADP + H+ + Phosphate + UDP-N-acetylmuramoyl-L-alanyl-D-gamma-glutamyl-meso-2,6-diaminopimelate  (cytosol)

8. GlcNAc-anhMurNAc transport in via proton symport (periplasm)
   N-Acetyl-D-glucosamine(anhydrous)N-Acetylmuramic acid [periplasm] + H+ [periplasm] -> N-Acetyl-D-glucosamine(anhydrous)N-Acetylmuramic acid [cytosol] + H+ [cytosol]

9. N-Acetyl-D-glucosamine(anhydrous)N-Acetylmuramyl beta -1,4-N-acetylglucosaminidase
   N-Acetyl-D-glucosamine(anhydrous)N-Acetylmuramic acid + H2O -> N-Acetyl-D-glucosamine + 1,6-anhydrous-N-Acetylmuramate  (cytosol)
   Genes: WP_016525810.1 or WP_016526278.1

10. N-acetylglucosamine kinase, EC 2.7.1.59
   N-Acetyl-D-glucosamine + ATP -> N-Acetyl-D-glucosamine 6-phosphate + ADP + H+  (cytosol)

11. 1,6-anhydrous-N-Acetylmuramate kinase
   1,6-anhydrous-N-Acetylmuramate + ATP + H2O -> N-acetylmuramate 6-phosphate + ADP + H+  (cytosol)
   Genes: WP_016525004.1

12. GlcNAc-anhMurNAc tetrapeptide transport in via proton symport (periplasm)
   N-Acetyl-D-glucosamine(anhydrous)N-Acetylmuramyl-tetrapeptide [periplasm] + H+ [periplasm] -> N-Acetyl-D-glucosamine(anhydrous)N-Acetylmuramyl-tetrapeptide [cytosol] + H+ [cytosol]

13. N-Acetyl-D-glucosamine(anhydrous)N-Acetylmuramyl-tetrapeptide amidase
   N-Acetyl-D-glucosamine(anhydrous)N-Acetylmuramyl-tetrapeptide + H2O -> L-alanine-D-glutamate-meso-2,6-diaminoheptanedioate-D-alanine + N-Acetyl-D-glucosamine(anhydrous)N-Acetylmuramic acid  (cytosol)
   Genes: WP_016525507.1

14. N-Acetyl-D-glucosamine(anhydrous)N-Acetylmuramyl-tetrapeptide beta -1,4-N-acetylglucosaminidase
   N-Acetyl-D-glucosamine(anhydrous)N-Acetylmuramyl-tetrapeptide + H2O -> N-Acetyl-D-glucosamine + 1,6-anhydrous-N-Acetylmuramyl-tetrapeptide  (cytosol)
   Genes: WP_016525810.1 or WP_016526278.1

15. Anhydrous-N-Acetylmuramyl-tetrapeptide amidase
   1,6-anhydrous-N-Acetylmuramyl-tetrapeptide + H2O -> L-alanine-D-glutamate-meso-2,6-diaminoheptanedioate-D-alanine + 1,6-anhydrous-N-Acetylmuramate  (cytosol)
   Genes: WP_016525507.1

16. Murein D,D-endopeptidase (murein4px4p) (periplasm)
   H2O + Two disacharide linked murein units, tetrapeptide corsslinked tetrapeptide (A2pm->D-ala) (middle of chain) -> Two linked disacharide tetrapeptide murein units (uncrosslinked, middle of chain)  (periplasm)

17. Murein lytic transglycosylase (murein4p4p) (periplasm)
   Two linked disacharide tetrapeptide murein units (uncrosslinked, middle of chain) -> 2 N-Acetyl-D-glucosamine(anhydrous)N-Acetylmuramyl-tetrapeptide  (periplasm)
   Genes: WP_016524640.1 or WP_016525176.1

18. Murein L,D-endopeptidase (murein5px3p) (periplasm)
   H2O + Two disacharide linked murein units, pentapeptide corsslinked tripeptide (A2pm->A2pm) (middle of chain) -> Two linked disacharide pentapeptide and tripeptide murein units (uncrosslinked, middle of chain)  (periplasm)
   Genes: WP_016524726.1 or WP_016525082.1 or WP_016526011.1 or WP_084663163.1

19. Murein lytic transglycosylase (murein4p3p) (periplasm)
   Two linked disacharide tetrapeptide and tripeptide murein units (uncrosslinked, middle of chain) -> N-Acetyl-D-glucosamine(anhydrous)N-Acetylmuramyl-tripeptide + N-Acetyl-D-glucosamine(anhydrous)N-Acetylmuramyl-tetrapeptide  (periplasm)
   Genes: WP_016524640.1 or WP_016525176.1

20. N-Acetyl-D-glucosamine(anhydrous)N-Acetylmuramyl-tripeptide amidase (periplasm)
   N-Acetyl-D-glucosamine(anhydrous)N-Acetylmuramyl-tripeptide + H2O -> L-alanine-D-glutamate-meso-2,6-diaminoheptanedioate + N-Acetyl-D-glucosamine(anhydrous)N-Acetylmuramic acid  (periplasm)
   Genes: WP_016525507.1

21. Tripeptide (LalaDgluMdap) transport via ABC system (periplasm)
   ATP [cytosol] + H2O [cytosol] + L-alanine-D-glutamate-meso-2,6-diaminoheptanedioate [periplasm] -> L-alanine-D-glutamate-meso-2,6-diaminoheptanedioate [cytosol] + ADP [cytosol] + H+ [cytosol] + Phosphate [cytosol]

22. GlcNAc-anhMurNAc tripeptide transport in via proton symport (periplasm)
   N-Acetyl-D-glucosamine(anhydrous)N-Acetylmuramyl-tripeptide [periplasm] + H+ [periplasm] -> N-Acetyl-D-glucosamine(anhydrous)N-Acetylmuramyl-tripeptide [cytosol] + H+ [cytosol]

23. N-Acetyl-D-glucosamine(anhydrous)N-Acetylmuramyl-tripeptide amidase
   N-Acetyl-D-glucosamine(anhydrous)N-Acetylmuramyl-tripeptide + H2O -> L-alanine-D-glutamate-meso-2,6-diaminoheptanedioate + N-Acetyl-D-glucosamine(anhydrous)N-Acetylmuramic acid  (cytosol)
   Genes: WP_016525507.1

24. N-Acetyl-D-glucosamine(anhydrous)N-Acetylmuramyl-tripeptide beta -1,4-N-acetylglucosaminidase
   N-Acetyl-D-glucosamine(anhydrous)N-Acetylmuramyl-tripeptide + H2O -> N-Acetyl-D-glucosamine + 1,6-anhydrous-N-Acetylmuramyl-tripeptide  (cytosol)
   Genes: WP_016525810.1 or WP_016526278.1

25. Anhydrous-N-Acetylmuramyl-tripeptide amidase
   1,6-anhydrous-N-Acetylmuramyl-tripeptide + H2O -> L-alanine-D-glutamate-meso-2,6-diaminoheptanedioate + 1,6-anhydrous-N-Acetylmuramate  (cytosol)
   Genes: WP_016525507.1

26. Murein lytic transglycosylase (murein3p3p) (periplasm)
   Two linked disacharide tripeptide murein units (uncrosslinked, middle of chain) -> 2 N-Acetyl-D-glucosamine(anhydrous)N-Acetylmuramyl-tripeptide  (periplasm)
   Genes: WP_016524640.1 or WP_016525176.1

Genes: WP_016524892.1, WP_016524893.1, WP_016524895.1, WP_016524896.1, WP_084663147.1, WP_016525507.1, WP_016525810.1, WP_016526278.1, WP_016525004.1, WP_016526275.1, WP_016524726.1, WP_016525082.1, WP_016526011.1, WP_084663163.1, WP_016524640.1, WP_016525176.1

Subsystem: Murein Recycling